L-methionine biosynthesis via salvage pathway in Thiomonas delicata

Class: Amino-acid biosynthesis. Proteins placed by automatic annotation (unreviewed entries).

Other members. Genes: THIARS_50354 (A0A238D1G0)
